Organism: Mus musculus (translated from human by orthology)

Regulation collected from pathway and interaction resources:
E2f4 (Transcription factor E2F4) regulates transcription of [this gene product] [HTRIdb; PMID 17531812]

Target: Rnase9
Identifier: P60154
Protein name: Inactive ribonuclease-like protein 9